A KEGG organism pathway
Organism: Aquidulcibacter paucihalophilus (Prokaryotes > Bacteria > Alphaproteobacteria > Aquidulcibacter)
Projected from a reference pathway through KEGG orthologs, so not all of it need apply to this organism.

Reaction sequence 1 (genes listed for only part of it):
(1) D-Glyceraldehyde 3-phosphate + Pyruvate <=> 1-Deoxy-D-xylulose 5-phosphate. Pyruvate + D-Glyceraldehyde 3-phosphate <=> 1-Deoxy-D-xylulose 5-phosphate + CO2 (R05636, EC 2.2.1.7). Catalysed by 1-deoxy-D-xylulose-5-phosphate synthase: dxs (KB221_12815).
(2) 1-Deoxy-D-xylulose 5-phosphate => 2-C-Methyl-D-erythritol 4-phosphate. 2-C-Methyl-D-erythritol 4-phosphate + NADP+ <=> 1-Deoxy-D-xylulose 5-phosphate + NADPH + H+ (R05688, EC 1.1.1.267). Catalysed by 1-deoxy-D-xylulose-5-phosphate reductoisomerase: dxr (KB221_06875).
(3) 2-C-Methyl-D-erythritol 4-phosphate => 4-(Cytidine 5'-diphospho)-2-C-methyl-D-erythritol. 2-C-Methyl-D-erythritol 4-phosphate + CTP <=> 4-(Cytidine 5'-diphospho)-2-C-methyl-D-erythritol + Diphosphate (R05633, EC 2.7.7.60). Catalysed by 2-C-methyl-D-erythritol 4-phosphate cytidylyltransferase / 2-C-methyl-D-erythritol 2,4-cyclodiphosphate synthase: KB221_09580.
(4) 4-(Cytidine 5'-diphospho)-2-C-methyl-D-erythritol => 2-Phospho-4-(cytidine 5'-diphospho)-2-C-methyl-D-erythritol. 4-(Cytidine 5'-diphospho)-2-C-methyl-D-erythritol + ATP <=> 2-Phospho-4-(cytidine 5'-diphospho)-2-C-methyl-D-erythritol + ADP (R05634, EC 2.7.1.148). Catalysed by 4-diphosphocytidyl-2-C-methyl-D-erythritol kinase: KB221_04860.
(5) 2-Phospho-4-(cytidine 5'-diphospho)-2-C-methyl-D-erythritol => 2-C-Methyl-D-erythritol 2,4-cyclodiphosphate. 2-Phospho-4-(cytidine 5'-diphospho)-2-C-methyl-D-erythritol <=> 2-C-Methyl-D-erythritol 2,4-cyclodiphosphate + CMP (R05637, EC 4.6.1.12). Catalysed by 2-C-methyl-D-erythritol 4-phosphate cytidylyltransferase / 2-C-methyl-D-erythritol 2,4-cyclodiphosphate synthase: KB221_09580.
(6) 2-C-Methyl-D-erythritol 2,4-cyclodiphosphate => 1-Hydroxy-2-methyl-2-butenyl 4-diphosphate. 2-C-Methyl-D-erythritol 2,4-cyclodiphosphate + 2 Reduced ferredoxin <=> 1-Hydroxy-2-methyl-2-butenyl 4-diphosphate + H2O + 2 Oxidized ferredoxin (R08689, EC 1.17.7.1). Catalysed by (E)-4-hydroxy-3-methylbut-2-enyl-diphosphate synthase: ispG (KB221_02360). Alternatively: 1-Hydroxy-2-methyl-2-butenyl 4-diphosphate + H2O + Oxidized flavodoxin <=> 2-C-Methyl-D-erythritol 2,4-cyclodiphosphate + Reduced flavodoxin (R10859, EC 1.17.7.3). Catalysed by (E)-4-hydroxy-3-methylbut-2-enyl-diphosphate synthase: ispG.
(7) 1-Hydroxy-2-methyl-2-butenyl 4-diphosphate => Isopentenyl diphosphate. 1-Hydroxy-2-methyl-2-butenyl 4-diphosphate + 2 Reduced ferredoxin + 2 H+ <=> Isopentenyl diphosphate + 2 Oxidized ferredoxin + H2O (R05884, EC 1.17.7.4). Catalysed by 4-hydroxy-3-methylbut-2-en-1-yl diphosphate reductase: ispH (KB221_12735).
(8) Isopentenyl diphosphate <=> Dimethylallyl diphosphate. Reaction R01123. No gene is listed for this step.

Reaction sequence 2 (genes listed for only part of it):
(1) Dimethylallyl diphosphate + Isopentenyl diphosphate => Geranyl diphosphate. Dimethylallyl diphosphate + Isopentenyl diphosphate <=> Diphosphate + Geranyl diphosphate (R01658, EC 2.5.1.1). Catalysed by farnesyl diphosphate synthase: KB221_12820.
(2) Geranyl diphosphate + Isopentenyl diphosphate => trans,trans-Farnesyl diphosphate. Geranyl diphosphate + Isopentenyl diphosphate <=> Diphosphate + trans,trans-Farnesyl diphosphate (R02003, EC 2.5.1.10). Catalysed by farnesyl diphosphate synthase: KB221_12820.
(3) trans,trans-Farnesyl diphosphate + Isopentenyl diphosphate => Geranylgeranyl diphosphate. Reaction R02061. No gene is listed for this step.

Further reactions:
* Acetyl-CoA <=> Acetoacetyl-CoA. 2 Acetyl-CoA <=> CoA + Acetoacetyl-CoA (R00238, EC 2.3.1.16, 2.3.1.9). Catalysed by acetyl-CoA C-acetyltransferase: KB221_03105, KB221_12255, KB221_14635; acetyl-CoA acyltransferase: KB221_14595.
* trans-Anhydromevalonate 5-phosphate => Isopentenyl phosphate. trans-Anhydromevalonate 5-phosphate <=> Isopentenyl phosphate + CO2 (R12895, EC 4.1.1.126). Catalysed by flavin prenyltransferase: KB221_10215.
* 1-Hydroxy-2-methyl-2-butenyl 4-diphosphate => Dimethylallyl diphosphate. Dimethylallyl diphosphate + 2 Oxidized ferredoxin + H2O <=> 1-Hydroxy-2-methyl-2-butenyl 4-diphosphate + 2 Reduced ferredoxin + 2 H+ (R08210, EC 1.17.7.4). Catalysed by 4-hydroxy-3-methylbut-2-en-1-yl diphosphate reductase: ispH.
* trans,trans-Farnesyl diphosphate => di-trans,poly-cis-Undecaprenyl diphosphate. trans,trans-Farnesyl diphosphate + 8 Isopentenyl diphosphate <=> di-trans,poly-cis-Undecaprenyl diphosphate + 8 Diphosphate (R06447, EC 2.5.1.31). Catalysed by undecaprenyl diphosphate synthase: uppS (KB221_06865).
* trans,trans-Farnesyl diphosphate => all-trans-Octaprenyl diphosphate. trans,trans-Farnesyl diphosphate + 5 Isopentenyl diphosphate <=> all-trans-Octaprenyl diphosphate + 5 Diphosphate (R09248, EC 2.5.1.90). Catalysed by octaprenyl-diphosphate synthase: KB221_06090.

This pathway is Terpenoid backbone biosynthesis - Aquidulcibacter paucihalophilus.
KEGG pathway apah00900
Class: Metabolism > Metabolism of terpenoids and polyketides
